Pathway: Viral protein interaction with cytokine and cytokine receptor - Panthera tigris altaica (Amur tiger)
KEGG pathway ptg04061
Organism: Panthera tigris altaica (Amur tiger) (Eukaryotes > Animals > Mammals > Carnivora)
The steps and any description are KEGG's general ones. This genome's genes are matched to them by orthology.
Class: Environmental Information Processing > Signaling molecules and interaction

Interactions and regulation (reference wiring, genes placed by orthology):
  CCL5 group (CCL5, CCL3, CCL8, CCL14, CCL16, CCL15, CCL13, CCL7, 102959458 [CCL3]) activates CCR1.
  CCL15 group (CCL5, CCL15, CCL13, CCL7, CCL24, CCL26, CCL27, CCL28) activates CCR3.
  CCL20 activates CCR6.
  CCL1 activates CCR8.
  IL8/102953898 [IL8] activates CXCR1.
  CXCL12 activates CXCR4/ACKR3.
  IL10 activates the complex of IL10RB + IL10RA.
  TNF activates TNFRSF1A and TNFRSF1B.
  LTA activates TNFRSF1A, LTBR, TNFRSF1B and TNFRSF14.
  TNFSF14 activates LTBR and TNFRSF14.
  CCL17/CCL22/CCL5 activates CCR4.
  IL8/PPBP/102953898 [IL8] activates CXCR2.
  IL6 activates IL6R.
  CCL8 group (CCL8, CCL13, CCL7, CCL2, CCL27) activates CCR2.
  IL2 activates the complex of IL2RG + IL2RB.
  TNFSF10 activates 102952670 [TNFRSF10A_B].
  CCL3 group (CCL3, CCL4, CCL5, CCL8, 102959458 [CCL3]) activates CCR5.
  CCL27/CCL28 activates CCR10.
  PF4 group (PF4, CXCL9, CXCL10, CXCL11, CXCL13) activates CXCR3.
  CXCL13 activates CXCR5.
  102962308 [XCL] activates XCR1.
  IL18 activates the complex of IL18RAP + IL18R1.
  CCL19/CCL21 activates ACKR4/CCR7.
  CX3CL1 activates CX3CR1.
  IL19/IL20/IL24 activates the complex of IL20RB + IL20RA.
  IL34 activates CSF1R.
  CSF1 activates CSF1R.
  IL20/IL24 activates the complex of IL20RB + IL22RA1.

Genes:
  TNF (102958919): tumor necrosis factor [K03156]
  TNFRSF1A (102956793): TNF receptor superfamily member 1A [K03158]
  LTBR (102964552): lymphotoxin beta receptor TNFR superfamily member 3 [K03159]
  CXCR1 (102952543): C-X-C motif chemokine receptor 1 [K04175]
  CCR1 (102949511): C-C chemokine receptor type 1 [K04176]
  CCR2 (102950605): C-C motif chemokine receptor 2 [K04177]
  CCR3 (102949814): C-C chemokine receptor type 3 [K04178]
  CCR4 (102968263): C-C motif chemokine receptor 4 [K04179]
  CCR5 (102950303): C-C chemokine receptor type 5 [K04180]
  CCR6 (102967574): C-C motif chemokine receptor 6 [K04181]
  CCR7 (102970825): C-C motif chemokine receptor 7 [K04182]
  CCR8 (102963648): C-C motif chemokine receptor 8 [K04183]
  CCR9 (102972585): C-C motif chemokine receptor 9 [K04184]
  CCR10 (102949910): C-C motif chemokine receptor 10 [K04185]
  ACKR4 (102958381): atypical chemokine receptor 4 [K04186]
  CXCR3 (102968292): C-X-C motif chemokine receptor 3 [K04188]
  CXCR4 (102955333): C-X-C motif chemokine receptor 4 [K04189]
  CXCR5 (102965191): C-X-C motif chemokine receptor 5 [K04190]
  CX3CR1 (102963938): C-X3-C motif chemokine receptor 1 [K04192]
  XCR1 (102948926): X-C motif chemokine receptor 1 [K04193]
  ACKR3 (102962531): atypical chemokine receptor 3 [K04304]
  TNFSF10 (102963342): tumor necrosis factor superfamily member 10 [K04721]
  102952670: tumor necrosis factor receptor superfamily member 1A-like [K04722]
  CXCR2 (102952080): C-X-C motif chemokine receptor 2 [K05050]
  IL6R (102951407): interleukin 6 receptor [K05055]
  IL6ST (102968948): interleukin 6 signal transducer [K05060]
  IL2RB (102965369): interleukin 2 receptor subunit beta [K05069]
  IL2RG (102966580): interleukin 2 receptor subunit gamma [K05070]
  CSF1R (102953056): colony stimulating factor 1 receptor [K05090; EC 2.7.10.1]
  IL10RA (102957778): interleukin 10 receptor alpha [K05134]
  IL10RB (102954576): interleukin 10 receptor beta [K05135]
  IL20RA (102953488): interleukin 20 receptor alpha [K05136]
  IL20RB (102967514): interleukin 20 receptor beta [K05137]
  IL22RA1 (102962237): interleukin 22 receptor alpha 1 [K05138]
  TNFRSF1B (102971882): TNF receptor superfamily member 1B [K05141]
  TNFRSF14 (102972438): tumor necrosis factor receptor superfamily member 14 [K05152]
  IL18R1 (102957192): interleukin 18 receptor 1 [K05173]
  IL18RAP (102956931): interleukin 18 receptor accessory protein [K05174]
  IL6 (102968780): interleukin 6 [K05405]
  PF4 (102953320): platelet factor 4 [K05407]
  CCL3 (102959181): C-C motif chemokine 3 [K05408]
  102959458: C-C motif chemokine 3-like [K05408]
  CXCL9 (102957159): C-X-C motif chemokine ligand 9 [K05416]
  IL2 (102957506): interleukin 2 [K05429]
  IL10 (102957558): interleukin 10 [K05443]
  IL19 (102957863): interleukin 19 [K05444]
  CSF1 (102972710): colony stimulating factor 1 [K05453]
  LTA (102959201): lymphotoxin alpha [K05468]
  TNFSF14 (102952114): tumor necrosis factor superfamily member 14 [K05477]
  IL18 (102952004): interleukin 18 [K05482]
  102962308: cytokine SCM-1 beta-like [K05507]
  CX3CL1 (102961134): C-X3-C motif chemokine ligand 1 [K05508]
  CCL7 (102967001): C-C motif chemokine 7 [K05509]
  CCL15 (102959918): C-C motif chemokine 15 [K05511]
  CCL19 (102961552): C-C motif chemokine ligand 19 [K05512]
  CCL28 (102966325): C-C motif chemokine ligand 28 [K05513]
  CCL1 (102972541): C-C motif chemokine ligand 1 [K05514]
  PPBP (102953608): platelet basic protein [K10029]
  IL8 (102953024): interleukin-8 [K10030]
  102953898: interleukin-8-like [K10030]
  CXCL12 (102962805): C-X-C motif chemokine ligand 12 [K10031]
  CXCL13 (102952965): C-X-C motif chemokine ligand 13 [K10032]
  CXCL14 (102971088): C-X-C motif chemokine ligand 14 [K10033]
  CCL5 (102960781): C-C motif chemokine ligand 5 [K12499]
  CXCL10 (102956896): C-X-C motif chemokine ligand 10 [K12671]
  CXCL11 (102970953): C-X-C motif chemokine ligand 11 [K12672]
  CCL4 (102958892): C-C motif chemokine 4 [K12964]
  CCL2 (102967278): C-C motif chemokine 2 [K14624]
  CCL20 (102967596): C-C motif chemokine ligand 20 [K14625]
  CCL21 (102961824): C-C motif chemokine ligand 21 [K16062]
  CCL13 (102966422): C-C motif chemokine 13 [K16595]
  CCL8 (102966713): C-C motif chemokine 8 [K16596]
  CCL27 (102960773): C-C motif chemokine ligand 27 [K16598]
  CCL17 (102966475): C-C motif chemokine ligand 17 [K21083]
  CCL14 (102960496): C-C motif chemokine 14 [K21092]
  CCL16 (102960226): C-C motif chemokine ligand 16 [K21093]
  CCL22 (102966180): C-C motif chemokine ligand 22 [K21095]
  CCL26 (102965836): C-C motif chemokine ligand 26 [K21096]
  CCL24 (102966111): C-C motif chemokine ligand 24 [K21097]
  IL34 (102967834): interleukin 34 [K22633]
  IL20 (102961921): interleukin 20 [K22667]
  IL24 (102962210): interleukin 24 [K22668]
